Path2Models BMID000000140260: Linoleic acid metabolism
Organism: Novosphingobium sp. PP1Y
1 reaction and 5 genes.
The model assigns no subsystems; reactions are grouped by the KEGG pathway of their KEGG reaction, so a group may be only a fragment of its pathway. Arrows are two-way because the pipeline did not curate directions.

- 2 H2O + gamma-linolenate + an oxidized electron acceptor <-> AH2 + linoleate + dioxygen in the intracellular. Linoleoyl-CoA,hydrogen-donor:oxygen oxidoreductase (EC 1.14.19.-, 1.14.19.3), encoded by MetaCyc_GJD2_860_MONOMER or MetaCyc_GJD2_1507_MONOMER or MetaCyc_GJD2_1522_MONOMER or MetaCyc_GJD2_2954_MONOMER or MetaCyc_GJD2_2971_MONOMER.

Genes: MetaCyc_GJD2_860_MONOMER, MetaCyc_GJD2_1507_MONOMER, MetaCyc_GJD2_1522_MONOMER, MetaCyc_GJD2_2954_MONOMER, MetaCyc_GJD2_2971_MONOMER